Organism: Acidithiobacillus caldus ATCC 51756. Proteins placed by automatic annotation (unreviewed entries).

Member: S-methyl-5'-thioinosine phosphorylase (EC 2.4.2.44). Genes: Acaty_c2333 (A0A059ZXC7)
  S-methyl-5'-thioinosine + phosphate = 5-(methylsulfanyl)-alpha-D-ribose 1-phosphate + hypoxanthine [RHEA:30643]

Pathway: purine nucleoside salvage (purine metabolism) in Acidithiobacillus caldus ATCC 51756.
